EMBL GEMs Arenimonas oryziterrae DSM 21050 YC6267: Glycine, serine and threonine metabolism
Organism: Arenimonas oryziterrae DSM 21050 YC6267
4 reactions and 3 genes.
The model file names no subsystems; reactions are grouped by the subsystem or pathway that their identifiers have in BiGG, VMH, KEGG or MetaCyc, so a group may be only a fragment of its pathway.

1. Betaine-aldehyde dehydrogenase (BETALDHx), EC 1.2.1.8
   Betaine aldehyde + H2O + NAD+ => Glycine betaine + 2 H+ + NADH  (cytosol)
   Genes: WP_022968789.1

2. L-cysteine (CYS), EC 4.2.1.22
   Hydrogen sulfide + L-Serine => L-Cysteine + H2O  (cytosol)
   Genes: WP_022970317.1

3. Dihydrolipoamide dehydrogenase (LPD5)
   NAD+ + Dihydrolipoyl carrier protein LarG => H+ + NADH + Lipoyl carrier protein LarG  (cytosol)

4. SER AL (SER_AL), EC 4.3.1.19
   L-Serine => H+ + Pyruvate + Ammonia  (cytosol)
   Genes: WP_022968758.1

Genes: WP_022968789.1, WP_022970317.1, WP_022968758.1